UMP biosynthesis via de novo pathway in Bifidobacterium margollesii

Class: Pyrimidine metabolism. Proteins placed by automatic annotation (unreviewed entries).

Sub-pathway: (S)-dihydroorotate from bicarbonate
Step 1 of 3: carbamoyl-phosphate synthase (glutamine-hydrolyzing) (EC 6.3.5.5); glutaminase (EC 3.5.1.2). Genes: carA (Uis1B_1310, A0A2N5J9F6)
  hydrogencarbonate + L-glutamine + 2 ATP + H2O = carbamoyl phosphate + L-glutamate + 2 ADP + phosphate + 2 H(+) [RHEA:18633]
  L-glutamine + H2O = L-glutamate + NH4(+) [RHEA:15889]
Step 1 of 3: carbamoyl-phosphate synthase (glutamine-hydrolyzing) (EC 6.3.5.5); carbamoyl-phosphate synthase (ammonia) (EC 6.3.4.16). Genes: carB (Uis1B_1309, A0A2N5J9F7)
  hydrogencarbonate + L-glutamine + 2 ATP + H2O = carbamoyl phosphate + L-glutamate + 2 ADP + phosphate + 2 H(+) [RHEA:18633]
  hydrogencarbonate + NH4(+) + 2 ATP = carbamoyl phosphate + 2 ADP + phosphate + 2 H(+) [RHEA:18029]
Step 2 of 3: aspartate carbamoyltransferase (EC 2.1.3.2). Genes: pyrB (Uis1B_2137, A0A2N5J718)
  carbamoyl phosphate + L-aspartate = N-carbamoyl-L-aspartate + phosphate + H(+) [RHEA:20013]

Sub-pathway: UMP from orotate
Step 1 of 2: orotate phosphoribosyltransferase (EC 2.4.2.10). Genes: pyrE (Uis1B_2131, A0A2N5J715)
  orotidine 5'-phosphate + diphosphate = orotate + 5-phospho-alpha-D-ribose 1-diphosphate [RHEA:10380]
Step 2 of 2: orotidine-5'-phosphate decarboxylase (EC 4.1.1.23). Genes: pyrF (Uis1B_2134, A0A2N5J723), Uis1B_1308 (A0A2N5J9E0)
  orotidine 5'-phosphate + H(+) = UMP + CO2 [RHEA:11596]

Not placed at a step:
Member. Genes: pyrD (Uis1B_2132, A0A2N5J731)
  (S)-dihydroorotate + A = orotate + AH2 [RHEA:18073]
